Organism: Butyrivibrio hungatei. Proteins placed by automatic annotation (unreviewed entries).

Sub-pathway: prephenate from chorismate
Step 1 of 1: chorismate mutase (EC 5.4.99.5); prephenate dehydratase (EC 4.2.1.51). Genes: bhn_I1624 (A0A1D9P216), SAMN02910451_00601 (A0A1G5B9B8)
  chorismate = prephenate [RHEA:13897]
  prephenate + H(+) = 3-phenylpyruvate + CO2 + H2O [RHEA:21648]

Pathway: prephenate biosynthesis (metabolic intermediate biosynthesis) in Butyrivibrio hungatei.
